755172.32 (emmamglass/ProbioticsAndWomensHealth): Drug metabolism - other enzymes
Organism: Aedoeadaptatus coxii
8 reactions and 9 genes.
The model file names no subsystems; reactions are grouped by the subsystem or pathway that their identifiers have in BiGG, VMH, KEGG or MetaCyc, so a group may be only a fragment of its pathway.
Gene identifiers with a prefix, such as spi:MGAS10750_Spy1706, appear to be sequence matches in KEGG and can belong to other species.

reaction | equation | compartment | EC | gene rule | PMID
5'-deoxy-5-fluorocytidine aminohydrolase | 5'-Deoxy-5-fluorocytidine + H2O + H+ ⇌ Doxifluridine + NH3 | cytosol | 3.5.4.5 | spi:MGAS10750_Spy1706 or piv:NCTC13079_00588 | -
ATP:5-fluorodeoxyuridine 5'-phosphotransferase | Floxuridine + ATP ⇌ 5-Fluorodeoxyuridine monophosphate + ADP + H+ | cytosol | 2.7.1.21 | piv:NCTC13079_00508 | -
ATP:5-fluorouridine 5'-phosphotransferase | 5-Fluorouridine + ATP ⇌ 5-Fluorouridine monophosphate + ADP + H+ | cytosol | 2.7.1.48 | piv:NCTC13079_00911 | -
6-Methylthiopurine 5'-Monophosphate Ribonucleotide:Diphosphate Phospho-D-Ribosyltransferase | 6-Methylmercaptopurine + PRPP ⇌ 6-Methylthioinosine-5'-monophosphate + PPi + H+ | cytosol | 2.4.2.8 | piv:NCTC13079_00544 or piv:NCTC13079_01003 | -
6-Thioinosine 5'-Monophosphate:Diphosphate Phospho-D-Ribosyltransferase | Mercaptopurine + PRPP ⇌ 6-Thioinosine 5'-monophosphate + PPi + H+ | cytosol | 2.4.2.8 | piv:NCTC13079_00544 or piv:NCTC13079_01003 | -
6-thioinosine 5'-monophosphate:NAD+ oxidoreductase | H2O + NAD + 6-Thioinosine 5'-monophosphate ⇌ 6-Thioxanthine 5'-monophosphate + NADH + H+ | cytosol | 1.1.1.205 | hif:HIBPF_01600 or piv:NCTC13079_00758 | -
6-Thioxanthine 5'-Monophosphate:L-Glutamine Amido-Ligase (Amp-Forming) | 6-Thioxanthine 5'-monophosphate + H2O + ATP + L-Glutamine ⇌ 6-Thioguanosine monophosphate + PPi + AMP + L-Glutamate + 3 H+ | cytosol | 6.3.5.2 | piv:NCTC13079_01560 | -
6-Thioguanosine Monophosphate:Diphosphate Phospho-D-Ribosyltransferase | Thioguanine + PRPP ⇌ PPi + H+ + 6-Thioguanosine monophosphate | cytosol | 2.4.2.8 | piv:NCTC13079_00544 or piv:NCTC13079_01003 | -

Genes: spi:MGAS10750_Spy1706, piv:NCTC13079_00588, piv:NCTC13079_00508, piv:NCTC13079_01560, piv:NCTC13079_00911, piv:NCTC13079_00544, piv:NCTC13079_01003, hif:HIBPF_01600, piv:NCTC13079_00758